(R,R)-butane-2,3-diol biosynthesis in Aspergillus fijiensis CBS 313.89

Class: Polyol metabolism. Proteins placed by automatic annotation (unreviewed entries).

Sub-pathway: (R,R)-butane-2,3-diol from pyruvate
Step 2 of 3: acetolactate decarboxylase (EC 4.1.1.5). Genes: BO72DRAFT_445547 (A0A8G1RXJ9), BO72DRAFT_510513 (A0A8G1VYW3)
  (2S)-2-acetolactate + H(+) = (R)-acetoin + CO2 [RHEA:21580]
